Organism: Linum usitatissimum. PlantSEED functional roles with their genes and reactions; genes were assigned by protein similarity to curated Arabidopsis enzymes.

Glutathione reductase (EC 1.8.1.7)
  genes: Lus10018770, Lus10024857
  NADP + 2 GSH <=> NADPH + H+ + Oxidized glutathione
Ferredoxin-NADP(+) reductase (EC 1.18.1.2)
  genes: Lus10041904, Lus10028451, Lus10038538, Lus10023266
  NADP + H+ + 2 Reduced-ferredoxins <=> NADPH + 2 Oxidized-ferredoxins
Thioredoxin reductase (EC 1.8.1.9)
  genes: Lus10042048, Lus10018051, Lus10006853, Lus10025845, Lus10037596, Lus10019550, Lus10038256
  NADP + Red-Thioredoxin <=> NADPH + H+ + Ox-Thioredoxin

PlantSEED subsystem: Reductants.
Class: Energy; Other
MetaCyc pathways covered: photosynthesis light reactions; glutathione-peroxide redox reactions; thioredoxin pathway